L-leucine biosynthesis in Marinobacter antarcticus

Class: Amino-acid biosynthesis. Proteins placed by automatic annotation (unreviewed entries).

Sub-pathway: L-leucine from 3-methyl-2-oxobutanoate
Step 1 of 4: 2-isopropylmalate synthase (EC 2.3.3.13). Genes: leuA (SAMN05216369_2058, A0A1M6SHJ5), leuA (SAMN05216369_2840, A0A1M6UQR9)
  3-methyl-2-oxobutanoate + acetyl-CoA + H2O = (2S)-2-isopropylmalate + CoA + H(+) [RHEA:21524]
Step 2 of 4: 3-isopropylmalate dehydratase (EC 4.2.1.33). Genes: leuC (SAMN05216369_1529, A0A1M6RIH5), leuD (SAMN05216369_1530, A0A1M6RIJ5), leuC (SAMN05216369_2199, A0A1M6SQV2), leuD (SAMN05216369_2200, A0A1M6SR66)
  (2R,3S)-3-isopropylmalate = (2S)-2-isopropylmalate [RHEA:32287]
Step 3 of 4: 3-isopropylmalate dehydrogenase (EC 1.1.1.85). Genes: leuB (SAMN05216369_2201, A0A1M6SRE8)
  (2R,3S)-3-isopropylmalate + NAD(+) = 4-methyl-2-oxopentanoate + CO2 + NADH [RHEA:32271]
Step 4 of 4: branched-chain-amino-acid transaminase (EC 2.6.1.42). Genes: ilvE (SAMN05216369_3433, A0A1M6VZR1)
  L-isoleucine + 2-oxoglutarate = (S)-3-methyl-2-oxopentanoate + L-glutamate [RHEA:24801]
  L-leucine + 2-oxoglutarate = 4-methyl-2-oxopentanoate + L-glutamate [RHEA:18321]
  L-valine + 2-oxoglutarate = 3-methyl-2-oxobutanoate + L-glutamate [RHEA:24813]
